Organism: Afipia broomeae ATCC 49717. Proteins placed by automatic annotation (unreviewed entries).

Sub-pathway: UDP-alpha-D-glucuronate from UDP-alpha-D-glucose
Step 1 of 1: UDP-glucose 6-dehydrogenase (EC 1.1.1.22). Genes: HMPREF9695_03632 (K8P8T9), HMPREF9695_01415 (K8PFC0)
  UDP-alpha-D-glucose + 2 NAD(+) + H2O = UDP-alpha-D-glucuronate + 2 NADH + 3 H(+) [RHEA:23596]

Pathway: UDP-alpha-D-glucuronate biosynthesis (nucleotide-sugar biosynthesis) in Afipia broomeae ATCC 49717.
